Organism: Candidatus Brevifilum fermentans. Proteins placed by automatic annotation (unreviewed entries).

Sub-pathway: D-glyceraldehyde 3-phosphate and glycerone phosphate from D-glucose
Step 2 of 4: glucose-6-phosphate isomerase (EC 5.3.1.9). Genes: tal (CFX1CAM_1068, A0A1Y6K396)
  alpha-D-glucose 6-phosphate = beta-D-fructose 6-phosphate [RHEA:11816]
Step 3 of 4: 6-phosphofructokinase (EC 2.7.1.11). Genes: pfkA (CFX1CAM_1398, A0A1Y6K468)
  beta-D-fructose 6-phosphate + ATP = beta-D-fructose 1,6-bisphosphate + ADP + H(+) [RHEA:16109]

Sub-pathway: D-glyceraldehyde 3-phosphate from glycerone phosphate
Step 1 of 1: triose-phosphate isomerase (EC 5.3.1.1). Genes: tpiA (CFX1CAM_0594, A0A1Y6K6J1)
  D-glyceraldehyde 3-phosphate = dihydroxyacetone phosphate [RHEA:18585]

Sub-pathway: pyruvate from D-glyceraldehyde 3-phosphate
Step 2 of 5: phosphoglycerate kinase (EC 2.7.2.3). Genes: pgk (CFX1CAM_0589, A0A1Y6K1T6)
  (2R)-3-phosphoglycerate + ATP = (2R)-3-phospho-glyceroyl phosphate + ADP [RHEA:14801]
Step 3 of 5: phosphoglycerate mutase (2,3-diphosphoglycerate-dependent) (EC 5.4.2.11); phosphoglycerate mutase (2,3-diphosphoglycerate-independent) (EC 5.4.2.12). Genes: CFX1CAM_0778 (A0A1Y6K2E7)
  (2R)-2-phosphoglycerate = (2R)-3-phosphoglycerate [RHEA:15901]
Step 4 of 5: phosphopyruvate hydratase (EC 4.2.1.11). Genes: eno (CFX1CAM_0301, A0A1Y6K3E5)
  (2R)-2-phosphoglycerate = phosphoenolpyruvate + H2O [RHEA:10164]
Step 5 of 5: pyruvate kinase (EC 2.7.1.40). Genes: pyk (CFX1CAM_1278, A0A1Y6K3V7)
  pyruvate + ATP = phosphoenolpyruvate + ADP + H(+) [RHEA:18157]

Not placed at a step:
Other members. Genes: pfkA (CFX1CAM_1258, A0A1Y6K3T6), pfkA (CFX1CAM_1837, A0A1Y6K5C3)

Pathway: glycolysis (carbohydrate degradation) in Candidatus Brevifilum fermentans.
